CDP-diacylglycerol biosynthesis in Thermomicrobium roseum DSM 5159

Class: Phospholipid metabolism. Proteins placed by automatic annotation (unreviewed entries).

Sub-pathway: CDP-diacylglycerol from sn-glycerol 3-phosphate
Step 3 of 3: phosphatidate cytidylyltransferase (EC 2.7.7.41). Genes: cdsA (trd_1003, B9L005)
  a 1,2-diacyl-sn-glycero-3-phosphate + CTP + H(+) = a CDP-1,2-diacyl-sn-glycerol + diphosphate [RHEA:16229]
